# Dioxin degradation - Gordonia amarae
KEGG pathway gam00621
Organism: Gordonia amarae (Prokaryotes > Bacteria > Actinomycetota > Gordonia)
The steps and any description are KEGG's general ones. This genome's genes are matched to them by orthology.
Only part of this genome's gene assignments is listed here.
Class: Metabolism > Xenobiotics biodegradation and metabolism

Reactions:
2-Hydroxy-2,4-pentadienoate => 4-Hydroxy-2-oxopentanoate. 2-Hydroxy-2,4-pentadienoate + H2O <=> 4-Hydroxy-2-oxopentanoate (R02601, EC 4.2.1.80). Catalysed by 2-keto-4-pentenoate hydratase: GII34_11015, GII34_19585.
4-Hydroxy-2-oxopentanoate => Pyruvate + Acetaldehyde. Acetaldehyde + Pyruvate <=> 4-Hydroxy-2-oxopentanoate (R00750, EC 4.1.3.39). Catalysed by 4-hydroxy 2-oxovalerate aldolase: dmpG (GII34_11005), dmpG (GII34_19575).
Acetaldehyde => Acetyl-CoA. Acetaldehyde + CoA + NAD+ <=> Acetyl-CoA + NADH + H+ (R00228, EC 1.2.1.10). Catalysed by acetaldehyde dehydrogenase: GII34_11010, GII34_19580.
2-Hydroxymuconate <=> gamma-Oxalocrotonate (R03966, EC 5.3.2.6). Catalysed by 4-oxalocrotonate tautomerase: GII34_13985.
